# Cytoskeleton organisation > actin and tubulin folding > post-CCT Tubulin folding pathway > TFC tubulin folding cofactors > cofactor (TFC-D)

Organism: Oryza sativa ssp. indica
Source: MapMan bin assignment (PLAZA 5.0)

Genes assigned to this bin (1):
- OsR498G1019015800.01

Identifier: 20.3.3.1.4
Parent bin: Cytoskeleton organisation > actin and tubulin folding > post-CCT Tubulin folding pathway > TFC tubulin folding cofactors
